D-ribose degradation in Puccinia striiformis

Class: Carbohydrate metabolism. Proteins placed by automatic annotation (unreviewed entries).

Sub-pathway: D-ribose 5-phosphate from beta-D-ribopyranose
Step 2 of 2: ribokinase (EC 2.7.1.15). Genes: PSHT_06756 (A0A2S4W3W2)
  D-ribose + ATP = D-ribose 5-phosphate + ADP + H(+) [RHEA:13697]
